Organism: Aestuariispira insulae. Proteins placed by automatic annotation (unreviewed entries).

Sub-pathway: D-ribose 5-phosphate from beta-D-ribopyranose
Step 1 of 2: D-ribose pyranase (EC 5.4.99.62). Genes: rbsD (DFP90_10626, A0A3D9HHR2)
  beta-D-ribopyranose = beta-D-ribofuranose [RHEA:25432]
Step 2 of 2: ribokinase (EC 2.7.1.15). Genes: rbsK (DFP90_10625, A0A3D9HHU8), rbsK (DFP90_102412, A0A3D9HSR9)
  D-ribose + ATP = D-ribose 5-phosphate + ADP + H(+) [RHEA:13697]

Pathway: D-ribose degradation (carbohydrate metabolism) in Aestuariispira insulae.
